Histidine metabolism in Methanothermus fervidus DSM 2088
Subsystem of KBase model GCF_000166095.1, a genome-scale metabolic model of Methanothermus fervidus DSM 2088. It holds 10 reactions and 10 genes.
The model file names no subsystems; reactions are grouped by the subsystem or pathway that their identifiers have in BiGG, VMH, KEGG or MetaCyc, so a group may be only a fragment of its pathway.

reaction | equation | compartment | EC | gene rule | PMID
5-Amino-2-oxopentanoate:2-oxoglutarate aminotransferase | 2-Oxoglutarate + L-histidinol-phosphate ⇌ L-Glutamate + imidazole acetol-phosphate | cytosol | 2.6.1.9 | MFER_RS04695 and hisC | -
1-(5-phospho-D-ribosyl)-ATP:diphosphate phospho-alpha-D-ribosyl-transferase | ATP + PRPP → PPi + H+ + Phosphoribosyl-ATP | cytosol | 2.4.2.17 | hisG | -
Phosphoribosyl-ATP pyrophosphohydrolase | H2O + Phosphoribosyl-ATP → PPi + 2 H+ + Phosphoribosyl-AMP | cytosol | 3.6.1.31 | hisE and hisI | -
1-(5-phospho-D-ribosyl)-AMP 1,6-hydrolase | H2O + Phosphoribosyl-AMP ⇌ phosphoribosylformiminoaicar-phosphate | cytosol | 3.5.4.19 | hisE and hisI | -
N-(5'-Phospho-D-ribosylformimino)-5-amino-1- (5''-phospho-D-ribosyl)-4-imidazolecarboxamide ketol-isomerase | H+ + phosphoribosylformiminoaicar-phosphate ⇌ phosphoribulosylformimino-AICAR-phosphate | cytosol | 5.3.1.16 | hisA | -
Imidazole-glycerol-3-phosphate synthase | L-Glutamine + phosphoribulosylformimino-AICAR-phosphate → L-Glutamate + 2 H+ + D-erythro-imidazol-glycerol-phosphate + AICAR | cytosol | 2.4.2.-, 4.1.3.-, 4.3.2.10 | hisH and hisF | -
D-erythro-1-(Imidazol-4-yl)glycerol 3-phosphate hydro-lyase | D-erythro-imidazol-glycerol-phosphate → H2O + imidazole acetol-phosphate | cytosol | 4.2.1.19 | hisB | -
L-Histidinol-phosphate phosphohydrolase | H2O + L-histidinol-phosphate → Phosphate + L-Histidinol | cytosol | 3.1.3.15 | - | -
L-Histidinol:NAD+ oxidoreductase | NAD + L-Histidinol ⇌ NADH + H+ + L-Histidinal | cytosol | 1.1.1.23 | hisD | -
L-Histidinal:NAD+ oxidoreductase | H2O + NAD + L-Histidinal → NADH + 2 H+ + L-Histidine | cytosol | 1.1.1.23 | hisD | -

Genes: MFER_RS04695, hisC, hisG, hisD, hisE, hisI, hisA, hisH, hisF, hisB